# Lysinibacillus sp. 2017

Carbohydrate-active enzymes of this genome, by CAZy family (locus or protein name [GenBank protein]).
Taxonomy ID: 2169540
Lineage: cellular organisms; Bacteria; Bacillati; Bacillota; Bacilli; Caryophanales; Bacillaceae; Lysinibacillus; unclassified Lysinibacillus
Glycoside Hydrolases (GH) in 7 proteins; GlycosylTransferases (GT) in 23 proteins; Carbohydrate Esterases (CE) in 5 proteins; Carbohydrate-Binding Modules (CBM) in 14 proteins

GH3
  DCE79_12815 [AWE08223.1]
GH13
  DCE79_03110 [AWE06433.1]
GH23
  DCE79_03225 [AWE06455.1]
GH43+CBM91
  DCE79_10550 [AWE07796.1]
GH73
  DCE79_02730 [AWE06364.1]
GHnc
  DCE79_08450 [AWE07400.1]
GT2
  DCE79_08190 [AWE07354.1]
  DCE79_08210 [AWE07358.1]
  DCE79_08225 [AWE09263.1]
  DCE79_04840 [AWE06763.1]
  DCE79_08220 [AWE07360.1]
  DCE79_00555 [AWE05988.1]
GT4
  DCE79_04825 [AWE06760.1]
  DCE79_08185 [AWE07353.1]
  DCE79_04835 [AWE06762.1]
  DCE79_06165 (BshA) [AWE07011.1]
  DCE79_04800 [AWE06755.1]
GT26
  DCE79_02520 [AWE06326.1]
GT28
  DCE79_08725 [AWE07451.1]
GT51
  DCE79_13490 [AWE08350.1]
  DCE79_02145 [AWE06258.1]
  DCE79_14125 [AWE08433.1]
  DCE79_06250 [AWE07028.1]
GT119
  DCE79_03715 [AWE06544.1]
  DCE79_16980 [AWE08927.1]
  DCE79_07405 [AWE09247.1]
  DCE79_03905 [AWE06582.1]
GTnc
  DCE79_04820 [AWE06759.1]
  DCE79_01865 [AWE06205.1]
CE4
  DCE79_01545 [AWE06147.1]
  DCE79_11225 [AWE09284.1]
  DCE79_15865 [AWE08741.1]
  DCE79_15490 [AWE08689.1]
  DCE79_17270 [AWE09330.1]
CBM32+CBM32+CBM51+CBM51+CBM51
  DCE79_10595 [AWE07805.1]
CBM50
  DCE79_07005 [AWE07168.1]
  DCE79_06195 [AWE07017.1]
  DCE79_18275 [AWE09163.1]
  DCE79_12495 [AWE08161.1]
  DCE79_06685 [AWE07109.1]
  DCE79_14655 [AWE08532.1]
  DCE79_05935 [AWE06967.1]
CBM50+CBM50
  DCE79_01270 [AWE06106.1]
  DCE79_02750 [AWE06368.1]
CBM50+CBM50+CBM50
  DCE79_07445 [AWE09248.1]
CBM50+CBM50+GH18
  DCE79_07955 [AWE07312.1]